Dok4
Organism: Rattus norvegicus (translated from human by orthology)
Evidence: text mining, prediction, high-throughput screens or automatic expansion of pathway diagrams; not curated as such by hand
Identifier: F7FET5

Text-mined or predicted regulation:
Transcription factors without a cited paper, each regulates transcription of Dok4: A0A8I5ZMQ8, Egr1, Gata3, Zfp263 [PAZAR, DoRothEA confidence D]; A0A8I6AMA1 [ARACNe-GTEx, ReMap, DoRothEA confidence C]; Hnf4a [HOCOMOCO, JASPAR, PAZAR, DoRothEA confidence C]; Hnf4g [ARACNe-GTEx, HOCOMOCO, JASPAR, ReMap, DoRothEA confidence B]; Tfap2c [HOCOMOCO, PAZAR, DoRothEA confidence C]; Zbtb7a [ReMap, DoRothEA confidence D]